L-histidine degradation into L-glutamate in Legionella shakespearei DSM 23087

Class: Amino-acid degradation. Proteins placed by automatic annotation (unreviewed entries).

Sub-pathway: N-formimidoyl-L-glutamate from L-histidine
Step 1 of 3: histidine ammonia-lyase (EC 4.3.1.3). Genes: hutH (Lsha_0673, A0A0W0Z2X9)
  L-histidine = trans-urocanate + NH4(+) [RHEA:21232]
Step 2 of 3: urocanate hydratase (EC 4.2.1.49). Genes: hutU (Lsha_0674, A0A0W0Z2X2)
  4-imidazolone-5-propanoate = trans-urocanate + H2O [RHEA:13101]
Step 3 of 3: imidazolonepropionase (EC 3.5.2.7). Genes: hutI (Lsha_2784, A0A0W0YHU9)
  4-imidazolone-5-propanoate + H2O = N-formimidoyl-L-glutamate [RHEA:23660]

Sub-pathway: L-glutamate from N-formimidoyl-L-glutamate (hydrolase route)
Step 1 of 1: formimidoylglutamase (EC 3.5.3.8). Genes: hutG_2 (Lsha_2782, A0A0W0YI72)
  N-formimidoyl-L-glutamate + H2O = formamide + L-glutamate [RHEA:22492]
